Organism: Spirodela polyrhiza
Source: MapMan bin assignment (PLAZA 5.0)

Genes assigned to this bin (1):
- Spipo1G0102200

MapMan bin: Vesicle trafficking > Golgi-ER retrograde trafficking > vesicle tethering > DSL1 tethering complex > component MIP2
Identifier: 22.2.3.2.3
Parent bin: Vesicle trafficking > Golgi-ER retrograde trafficking > vesicle tethering > DSL1 tethering complex
